Fluorobenzoate degradation - Thalassobaculum sp. OXR-137
KEGG pathway thar00364
Organism: Thalassobaculum sp. OXR-137 (Prokaryotes > Bacteria > Alphaproteobacteria > Thalassobaculum)
Projected from a reference pathway through KEGG orthologs, so not all of it need apply to this organism.
Class: Metabolism > Xenobiotics biodegradation and metabolism

Reactions:
* Bromoxynil => 3,5-Dibromo-4-hydroxybenzamide. Bromoxynil + H2O <=> 3,5-Dibromo-4-hydroxybenzamide (R07780, EC 4.2.1.84). Catalysed by nitrile hydratase subunit alpha: nthA (T8K17_07635); nitrile hydratase subunit beta: nthB (T8K17_07630).
* 3-Fluorocatechol => 2-Fluoro-cis,cis-muconate. 3-Fluorocatechol + Oxygen <=> 2-Fluoro-cis,cis-muconate (R08114, EC 1.13.11.1). Catalysed by catechol 1,2-dioxygenase: T8K17_03120.
* 5-Fluoromuconolactone => 2-Maleylacetate. 5-Fluoromuconolactone + H2O <=> 2-Maleylacetate + Hydrofluoric acid (R08120, EC 3.1.1.45). Catalysed by carboxymethylenebutenolidase: T8K17_04900, T8K17_10450, T8K17_17115.
* 4-Fluorocatechol => 3-Fluoro-cis,cis-muconate. 4-Fluorocatechol + Oxygen <=> 3-Fluoro-cis,cis-muconate (R08115, EC 1.13.11.1). Catalysed by catechol 1,2-dioxygenase: T8K17_03120.
* 4-Fluoromuconolactone => 2-Maleylacetate. 4-Fluoromuconolactone + H2O <=> 2-Maleylacetate + Hydrofluoric acid (R08121, EC 3.1.1.45). Catalysed by carboxymethylenebutenolidase: T8K17_04900, T8K17_10450, T8K17_17115.
